Organism: Hartmannibacter diazotrophicus E19T, genome GCF_900231165.1 (Alphaproteobacteria); 1 of 2 orthologous groups of one pathway present.

- AsnB, Asparagine synthetase B (glutamine-hydrolyzing) (COG0367; EC 6.3.5.4): HDIA_RS23920 (WP_099558510.1, 591 aa)
Not found in this genome: AsnA (COG2502)

Pathway or system: Asparagine biosynthesis.
